# Cyanoamino acid metabolism - Acetobacter sp. JWB
KEGG pathway acet00460
Organism: Acetobacter sp. JWB (Prokaryotes > Bacteria > Alphaproteobacteria > Acetobacter)
Derived from the reference map by orthology, which does not show that the pathway is active here.
Class: Metabolism > Metabolism of other amino acids

Reactions:
- Formamide => Ammonia. Formamide + H2O <=> Formate + Ammonia (R00524, EC 3.5.1.49). Catalysed by formamidase: DS739_00835.
- L-Asparagine => L-Aspartate. L-Asparagine + H2O <=> L-Aspartate + Ammonia (R00485, EC 3.5.1.1). Catalysed by L-asparaginase: DS739_07950.
- 3-Cyano-L-alanine => gamma-Glutamyl-beta-cyanoalanine. 3-Cyano-L-alanine + L-Glutamate <=> gamma-Glutamyl-beta-cyanoalanine + H2O (R03970, EC 2.3.2.2). Catalysed by gamma-glutamyltranspeptidase / glutathione hydrolase: DS739_00290, ggt (DS739_01480).
- 3-Aminopropiononitrile => gamma-Glutamyl-beta-aminopropiononitrile. 3-Aminopropiononitrile + L-Glutamate <=> gamma-Glutamyl-beta-aminopropiononitrile + H2O (R03971, EC 2.3.2.2). Catalysed by gamma-glutamyltranspeptidase / glutathione hydrolase: DS739_00290, ggt.
- Glycine <=> L-Serine. 5,10-Methylenetetrahydrofolate + Glycine + H2O <=> Tetrahydrofolate + L-Serine (R00945, EC 2.1.2.1). Catalysed by glycine hydroxymethyltransferase: DS739_09850.

Compounds on the reference map, across all species:
Ammonia; Glycine; L-Aspartate; L-Serine; L-Phenylalanine; L-Tyrosine; L-Cysteine; L-Asparagine; L-Valine; Glutamate; L-Isoleucine; Formamide; Mandelonitrile; Prunasin; Hydrogen cyanide; Alanine; Linamarin; 3-Cyano-L-alanine; Acetone cyanohydrin; N-Hydroxy-L-tyrosine; (E)-2-Methylpropanal oxime; (S)-4-Hydroxymandelonitrile; (E)-4-Hydroxyphenylacetaldoxime; Dhurrin; 3-Aminopropiononitrile; gamma-Glutamyl-beta-cyanoalanine; alpha-Aminopropiononitrile; gamma-Amino-gamma-cyanobutanoate; gamma-Glutamyl-beta-aminopropiononitrile; Amygdalin; Lotaustralin; N,N-Dihydroxy-L-tyrosine; Phenylacetonitrile; (Z)-Phenylacetaldehyde oxime; (2R)-2-Hydroxy-2-methylbutanenitrile; (E)-2-Methylbutanal oxime; N-Hydroxy-L-phenylalanine; (E)-Phenylacetaldoxime; N,N-Dihydroxy-L-phenylalanine; N-Hydroxy-L-isoleucine; N,N-Dihydroxy-L-isoleucine; (Z)-2-Methylbutanal oxime; N-Hydroxy-L-valine; N,N-Dihydroxy-L-valine; (Z)-2-Methylpropanal oxime

Related pathways:
- Alanine, aspartate and glutamate metabolism; Glycine, serine and threonine metabolism; Cysteine and methionine metabolism; Valine, leucine and isoleucine biosynthesis; Tyrosine metabolism; Phenylalanine metabolism; beta-Alanine metabolism; Selenocompound metabolism; D-Amino acid metabolism; Glutathione metabolism; Nitrogen metabolism
